Protein biosynthesis > organelle machinery > plastidial ribosome > small ribosomal subunit proteome > component psRPS10
Ananas comosus, MapMan bin assignment (PLAZA 5.0)

Identifier: 17.7.2.2.10
Parent bin: Protein biosynthesis > organelle machinery > plastidial ribosome > small ribosomal subunit proteome

Genes assigned to this bin (1):
- Aco017553
